Coenzyme metabolism > iron-sulfur cluster assembly machinery > cytosolic CIA system > assembly phase > electron donor complex > component DRE2
Brassica oleracea, MapMan bin assignment (PLAZA 5.0)

Identifier: 7.11.3.1.1.1
Parent bin: Coenzyme metabolism > iron-sulfur cluster assembly machinery > cytosolic CIA system > assembly phase > electron donor complex

Genes assigned to this bin (2):
- BolC3t13511H
- BolC9t58693H
